Phospholipid metabolism in Pseudomonas duriflava

Class: Lipid metabolism. Proteins placed by automatic annotation (unreviewed entries).

Member: acyl phosphate:glycerol-3-phosphate acyltransferase (EC 2.3.1.275). Genes: plsY (IQ22_01255, A0A562QJ84)
  an acyl phosphate + sn-glycerol 3-phosphate = a 1-acyl-sn-glycero-3-phosphate + phosphate [RHEA:34075]
Member: phosphate acyltransferase (EC 2.3.1.274). Genes: plsX (IQ22_02636, A0A562Q9G6)
  a fatty acyl-[ACP] + phosphate = an acyl phosphate + holo-[ACP] [RHEA:42292]
